Organism: Stenotrophomonas daejeonensis. Proteins placed by automatic annotation (unreviewed entries).

Sub-pathway: AMP from IMP
Step 1 of 2: adenylosuccinate synthase (EC 6.3.4.4). Genes: purA (ABB34_08220, A0A0R0E4G6)
  IMP + L-aspartate + GTP = N(6)-(1,2-dicarboxyethyl)-AMP + GDP + phosphate + 2 H(+) [RHEA:15753]
Step 2 of 2: adenylosuccinate lyase (EC 4.3.2.2). Genes: ABB34_02630 (A0A0R0E0G5)
  (2S)-2-[5-amino-1-(5-phospho-beta-D-ribosyl)imidazole-4-carboxamido]succinate = 5-amino-1-(5-phospho-beta-D-ribosyl)imidazole-4-carboxamide + fumarate [RHEA:23920]
  N(6)-(1,2-dicarboxyethyl)-AMP = fumarate + AMP [RHEA:16853]

Pathway: AMP biosynthesis via de novo pathway (purine metabolism) in Stenotrophomonas daejeonensis.
